Protein homeostasis > ubiquitin-proteasome system > ubiquitin-fold protein conjugation > ubiquitin conjugation (ubiquitylation) > ubiquitin-ligase E3 activities > RING-domain E3 ligase activities > E3 ubiquitin ligase (DA2)
Secale cereale, MapMan bin assignment (PLAZA 5.0)

Identifier: 19.2.2.1.4.3.6
Parent bin: Protein homeostasis > ubiquitin-proteasome system > ubiquitin-fold protein conjugation > ubiquitin conjugation (ubiquitylation) > ubiquitin-ligase E3 activities > RING-domain E3 ligase activities

Genes assigned to this bin (3):
- GWHGASIY035638
- GWHGASIY022198
- GWHGASIY027418
